Peptidoglycan biosynthesis - Reinekea forsetii
KEGG pathway rfo00550
Organism: Reinekea forsetii (Prokaryotes > Bacteria > other Gammaproteobacteria > Reinekea)
Genes are placed on KEGG's reference pathway by orthology. The organism may not use every step.
Class: Metabolism > Glycan biosynthesis and metabolism

Reactions
- UDP-N-acetyl-alpha-D-glucosamine => UDP-N-acetyl-3-(1-carboxyvinyl)-D-glucosamine. Phosphoenolpyruvate + UDP-N-acetyl-alpha-D-glucosamine <=> UDP-N-acetyl-3-(1-carboxyvinyl)-D-glucosamine + Orthophosphate (R00660, EC 2.5.1.7). Catalysed by UDP-N-acetylglucosamine 1-carboxyvinyltransferase: REIFOR_02382.
- UDP-N-acetyl-3-(1-carboxyvinyl)-D-glucosamine => UDP-N-acetylmuramate. UDP-N-acetylmuramate + NAD+ <=> UDP-N-acetyl-3-(1-carboxyvinyl)-D-glucosamine + NADH + H+ (R03191, EC 1.3.1.98). Catalysed by UDP-N-acetylmuramate dehydrogenase: REIFOR_01650.
- UDP-N-acetylmuramate => UDP-N-acetylmuramoyl-L-alanine. ATP + UDP-N-acetylmuramate + L-Alanine <=> ADP + Orthophosphate + UDP-N-acetylmuramoyl-L-alanine (R03193, EC 6.3.2.8). Catalysed by UDP-N-acetylmuramate--alanine ligase: REIFOR_02670.
- UDP-N-acetylmuramoyl-L-alanine => UDP-N-acetylmuramoyl-L-alanyl-D-glutamate. ATP + UDP-N-acetylmuramoyl-L-alanine + D-Glutamate <=> ADP + Orthophosphate + UDP-N-acetylmuramoyl-L-alanyl-D-glutamate (R02783, EC 6.3.2.9). Catalysed by UDP-N-acetylmuramoylalanine--D-glutamate ligase: REIFOR_02673.
- UDP-N-acetylmuramoyl-L-alanyl-gamma-D-glutamyl-L-lysine + D-Alanyl-D-alanine => UDPMurNAc(oyl-L-Ala-D-gamma-Glu-L-Lys-D-Ala-D-Ala). ATP + UDP-N-acetylmuramoyl-L-alanyl-gamma-D-glutamyl-L-lysine + D-Alanyl-D-alanine <=> ADP + Orthophosphate + UDPMurNAc(oyl-L-Ala-D-gamma-Glu-L-Lys-D-Ala-D-Ala) (R04573, EC 6.3.2.10). Catalysed by UDP-N-acetylmuramoyl-tripeptide--D-alanyl-D-alanine ligase: REIFOR_02675.
- UDPMurNAc(oyl-L-Ala-D-gamma-Glu-L-Lys-D-Ala-D-Ala) + di-trans,poly-cis-Undecaprenyl phosphate => MurAc(oyl-L-Ala-D-gamma-Glu-L-Lys-D-Ala-D-Ala)-diphospho-undecaprenol. UDPMurNAc(oyl-L-Ala-D-gamma-Glu-L-Lys-D-Ala-D-Ala) + di-trans,poly-cis-Undecaprenyl phosphate <=> UMP + MurAc(oyl-L-Ala-D-gamma-Glu-L-Lys-D-Ala-D-Ala)-diphospho-undecaprenol (R05629, EC 2.7.8.13). Catalysed by phospho-N-acetylmuramoyl-pentapeptide-transferase: REIFOR_02674.
- MurAc(oyl-L-Ala-D-gamma-Glu-L-Lys-D-Ala-D-Ala)-diphospho-undecaprenol => Undecaprenyl-diphospho-N-acetylmuramoyl-(N-acetylglucosamine)-L-alanyl-gamma-D-glutamyl-L-lysyl-D-alanyl-D-alanine. MurAc(oyl-L-Ala-D-gamma-Glu-L-Lys-D-Ala-D-Ala)-diphospho-undecaprenol + UDP-N-acetyl-alpha-D-glucosamine <=> Undecaprenyl-diphospho-N-acetylmuramoyl-(N-acetylglucosamine)-L-alanyl-gamma-D-glutamyl-L-lysyl-D-alanyl-D-alanine + UDP (R05662, EC 2.4.1.227). Catalysed by UDP-N-acetylglucosamine--N-acetylmuramyl-(pentapeptide) pyrophosphoryl-undecaprenol N-acetylglucosamine transferase: REIFOR_02671.
- UDP-N-acetylmuramoyl-L-alanyl-D-glutamate => UDP-N-acetylmuramoyl-L-alanyl-gamma-D-glutamyl-meso-2,6-diaminopimelate. ATP + UDP-N-acetylmuramoyl-L-alanyl-D-glutamate + meso-2,6-Diaminoheptanedioate <=> ADP + Orthophosphate + UDP-N-acetylmuramoyl-L-alanyl-gamma-D-glutamyl-meso-2,6-diaminopimelate (R02788, EC 6.3.2.13). Catalysed by UDP-N-acetylmuramoyl-L-alanyl-D-glutamate--2,6-diaminopimelate ligase: REIFOR_02676.
- UDP-N-acetylmuramoyl-L-alanyl-gamma-D-glutamyl-meso-2,6-diaminopimelate + D-Alanyl-D-alanine => UDP-N-acetylmuramoyl-L-alanyl-D-glutamyl-6-carboxy-L-lysyl-D-alanyl-D-alanine. ATP + UDP-N-acetylmuramoyl-L-alanyl-gamma-D-glutamyl-meso-2,6-diaminopimelate + D-Alanyl-D-alanine <=> ADP + Orthophosphate + UDP-N-acetylmuramoyl-L-alanyl-D-glutamyl-6-carboxy-L-lysyl-D-alanyl-D-alanine (R04617, EC 6.3.2.10). Catalysed by UDP-N-acetylmuramoyl-tripeptide--D-alanyl-D-alanine ligase: REIFOR_02675.
- UDP-N-acetylmuramoyl-L-alanyl-D-glutamyl-6-carboxy-L-lysyl-D-alanyl-D-alanine + di-trans,poly-cis-Undecaprenyl phosphate => Undecaprenyl-diphospho-N-acetylmuramoyl-L-alanyl-D-glutamyl-meso-2,6-diaminopimeloyl-D-alanyl-D-alanine. UDP-N-acetylmuramoyl-L-alanyl-D-glutamyl-6-carboxy-L-lysyl-D-alanyl-D-alanine + di-trans,poly-cis-Undecaprenyl phosphate <=> UMP + Undecaprenyl-diphospho-N-acetylmuramoyl-L-alanyl-D-glutamyl-meso-2,6-diaminopimeloyl-D-alanyl-D-alanine (R05630, EC 2.7.8.13). Catalysed by phospho-N-acetylmuramoyl-pentapeptide-transferase: REIFOR_02674.
- Undecaprenyl-diphospho-N-acetylmuramoyl-L-alanyl-D-glutamyl-meso-2,6-diaminopimeloyl-D-alanyl-D-alanine => Undecaprenyl-diphospho-N-acetylmuramoyl-(N-acetylglucosamine)-L-alanyl-D-glutamyl-meso-2,6-diaminopimeloyl-D-alanyl-D-alanine. Undecaprenyl-diphospho-N-acetylmuramoyl-L-alanyl-D-glutamyl-meso-2,6-diaminopimeloyl-D-alanyl-D-alanine + UDP-N-acetyl-alpha-D-glucosamine <=> Undecaprenyl-diphospho-N-acetylmuramoyl-(N-acetylglucosamine)-L-alanyl-D-glutamyl-meso-2,6-diaminopimeloyl-D-alanyl-D-alanine + UDP (R05032, EC 2.4.1.227). Catalysed by UDP-N-acetylglucosamine--N-acetylmuramyl-(pentapeptide) pyrophosphoryl-undecaprenol N-acetylglucosamine transferase: REIFOR_02671.
- UDP-N-acetyl-3-(1-carboxyvinyl)-D-glucosamine => UDP-N-acetylmuramate. UDP-N-acetylmuramate + NADP+ <=> UDP-N-acetyl-3-(1-carboxyvinyl)-D-glucosamine + NADPH + H+ (R03192, EC 1.3.1.98). Catalysed by UDP-N-acetylmuramate dehydrogenase: REIFOR_01650.
- D-Alanine <=> D-Alanyl-D-alanine. ATP + 2 D-Alanine <=> ADP + Orthophosphate + D-Alanyl-D-alanine (R01150, EC 6.3.2.4). Catalysed by D-alanine-D-alanine ligase: REIFOR_02669.
- trans,trans-Farnesyl diphosphate => di-trans,poly-cis-Undecaprenyl diphosphate. trans,trans-Farnesyl diphosphate + 8 Isopentenyl diphosphate <=> di-trans,poly-cis-Undecaprenyl diphosphate + 8 Diphosphate (R06447, EC 2.5.1.31). Catalysed by undecaprenyl diphosphate synthase: REIFOR_00939.
- di-trans,poly-cis-Undecaprenyl diphosphate => di-trans,poly-cis-Undecaprenyl phosphate. di-trans,poly-cis-Undecaprenyl diphosphate + H2O <=> di-trans,poly-cis-Undecaprenyl phosphate + Orthophosphate (R05627, EC 3.6.1.27). Catalysed by undecaprenyl-diphosphatase: REIFOR_01215.

Other genes on the map
- REIFOR_00488: penicillin-binding protein 1A, GT51 family [K05366; EC 2.4.99.28, 3.4.16.4]
- REIFOR_00884: penicillin-binding protein 1B, GT51 family [K05365; EC 2.4.99.28, 3.4.16.4]
- REIFOR_02640: penicillin-binding protein 2 (PBP-2) [K05515; EC 3.4.16.4]
- ftsI (REIFOR_02677): cell division protein FtsI (peptidoglycan synthetase) [K03587; EC 3.4.16.4]
- REIFOR_02636: D-alanyl-D-alanine carboxypeptidase, S11 family [K07258; EC 3.4.16.4]
- REIFOR_01226: peptidase, M15B family [K07260; EC 3.4.17.14]
